Clusters of the STRING functional association network
Organism: Psychrobacter pasteurii

Mixed, incl. Prosthetic group metabolic process, and Nitrate metabolic process: modA (Molybdate-binding periplasmic protein precursor); cysW_1 (Sulfate transport system permease protein CysW); moaE (Molybdopterin synthase catalytic subunit); moaD (Molybdopterin synthase sulfur carrier subunit); moaC (Cyclic pyranopterin monophosphate synthase accessory protein); mobA_1 (Molybdenum cofactor guanylyltransferase); moaB (Molybdenum cofactor biosynthesis protein B); moaA (Cyclic pyranopterin monophosphate synthase); moeA (Molybdopterin molybdenumtransferase); SJM36376.1 (Nitronate monooxygenase); nasA (Nitrate transporter); narK (Nitrate/nitrite transporter NarK); narG (Respiratory nitrate reductase 1 alpha chain); narH (Respiratory nitrate reductase 1 beta chain); narW (Putative nitrate reductase molybdenum cofactor assembly chaperone NarW); narI (Respiratory nitrate reductase 1 gamma chain); hmp (Flavohemoprotein); ppiC_1 (Peptidyl-prolyl cis-trans isomerase C); SJM36971.1 (Hypothetical protein); rubB (Rubredoxin-NAD(+) reductase); rubA (Rubredoxin); fadH (2,4-dienoyl-CoA reductase [NADPH]); SJM37405.1 (6-N-hydroxylaminopurine resistance protein); SJM38002.1 (NnrS protein); SJM38003.1 (Hypothetical protein); moeB (Molybdopterin-synthase adenylyltransferase)
Nitrate metabolic process, and Rubredoxin: SJM36376.1 (Nitronate monooxygenase); nasA (Nitrate transporter); narK (Nitrate/nitrite transporter NarK); narG (Respiratory nitrate reductase 1 alpha chain); narH (Respiratory nitrate reductase 1 beta chain); narW (Putative nitrate reductase molybdenum cofactor assembly chaperone NarW); narI (Respiratory nitrate reductase 1 gamma chain); ppiC_1 (Peptidyl-prolyl cis-trans isomerase C); rubB (Rubredoxin-NAD(+) reductase); rubA (Rubredoxin); fadH (2,4-dienoyl-CoA reductase [NADPH])
Nitrate metabolic process: narK (Nitrate/nitrite transporter NarK); narG (Respiratory nitrate reductase 1 alpha chain); narW (Putative nitrate reductase molybdenum cofactor assembly chaperone NarW); narI (Respiratory nitrate reductase 1 gamma chain); ppiC_1 (Peptidyl-prolyl cis-trans isomerase C)
Prosthetic group metabolic process: moaE (Molybdopterin synthase catalytic subunit); moaD (Molybdopterin synthase sulfur carrier subunit); moaC (Cyclic pyranopterin monophosphate synthase accessory protein); moaB (Molybdenum cofactor biosynthesis protein B); moaA (Cyclic pyranopterin monophosphate synthase); moeA (Molybdopterin molybdenumtransferase); moeB (Molybdopterin-synthase adenylyltransferase)
Mixed, incl. Sulfate transport, and Polyamine transport: potA_1 (Spermidine/putrescine import ATP-binding protein PotA); cysW_2 (Sulfate transport system permease protein CysW); cysA (Sulfate/thiosulfate import ATP-binding protein CysA); cysW_3 (Sulfate transport system permease protein CysW); cysT (Sulfate transport system permease protein CysT); sbp_1 (Sulfate-binding protein precursor); sbp_2 (Sulfate-binding protein precursor); sat (Sulfate adenylyltransferase); sir (Sulfite reductase [ferredoxin]); SJM36885.1 (Hypothetical protein); cysH (Phosphoadenosine phosphosulfate reductase); cysG (Siroheme synthase); SJM37445.1 (Putative binding protein component of ABC iron transporter precursor); SJM37446.1 (Putative binding protein component of ABC iron transporter precursor); potA_2 (Spermidine/putrescine import ATP-binding protein PotA); potB (Spermidine/putrescine transport system permease protein PotB); ydcV (Inner membrane ABC transporter permease protein YdcV); potD_1 (Spermidine/putrescine-binding periplasmic protein precursor); potD_2 (Spermidine/putrescine-binding periplasmic protein precursor)
Sulfate transport, and Sulfate assimilation: cysA (Sulfate/thiosulfate import ATP-binding protein CysA); cysW_3 (Sulfate transport system permease protein CysW); cysT (Sulfate transport system permease protein CysT); sbp_1 (Sulfate-binding protein precursor); sbp_2 (Sulfate-binding protein precursor); sat (Sulfate adenylyltransferase); sir (Sulfite reductase [ferredoxin]); SJM36885.1 (Hypothetical protein); cysH (Phosphoadenosine phosphosulfate reductase); cysG (Siroheme synthase)
Sulfate assimilation, and Tetrapyrrole methylase: sat (Sulfate adenylyltransferase); sir (Sulfite reductase [ferredoxin]); SJM36885.1 (Hypothetical protein); cysH (Phosphoadenosine phosphosulfate reductase); cysG (Siroheme synthase)
Sulfate transport: cysA (Sulfate/thiosulfate import ATP-binding protein CysA); cysW_3 (Sulfate transport system permease protein CysW); cysT (Sulfate transport system permease protein CysT); sbp_1 (Sulfate-binding protein precursor); sbp_2 (Sulfate-binding protein precursor)
Polyamine transport, and ABC-type polyamine transporter activity: potA_2 (Spermidine/putrescine import ATP-binding protein PotA); potB (Spermidine/putrescine transport system permease protein PotB); ydcV (Inner membrane ABC transporter permease protein YdcV); potD_1 (Spermidine/putrescine-binding periplasmic protein precursor); potD_2 (Spermidine/putrescine-binding periplasmic protein precursor)
Mixed, incl. Iron-sulfur cluster assembly, and Sulfur relay system: nfuA (Fe/S biogenesis protein NfuA); SJM36142.1 (Hypothetical protein); yqgF (Putative Holliday junction resolvase); SJM36144.1 (Hypothetical protein); tusA_1 (Sulfurtransferase TusA); csd (Putative cysteine desulfurase); erpA (Iron-sulfur cluster insertion protein ErpA); SJM37095.1 (Hypothetical protein); tusA_2 (Sulfurtransferase TusA); SJM37622.1 (DsrE/DsrF-like family protein); SJM37709.1 (Hypothetical protein); iscR (HTH-type transcriptional regulator IscR); iscS (Cysteine desulfurase); iscU (NifU-like protein); iscA (Iron-binding protein IscA); hscB (Co-chaperone protein HscB); hscA (Chaperone protein HscA); fdx_2 (2Fe-2S ferredoxin); nsrR (HTH-type transcriptional repressor NsrR); SJM38001.1 (Copper resistance protein D); grxD (Glutaredoxin-4); SJM38081.1 (Hypothetical protein); SJM38111.1 (Transcriptional regulator BolA); SJM38343.1 (Sulfite exporter TauE/SafE); SJM38410.1 (Hypothetical protein)
Iron-sulfur cluster assembly, and BolA protein: nfuA (Fe/S biogenesis protein NfuA); csd (Putative cysteine desulfurase); erpA (Iron-sulfur cluster insertion protein ErpA); iscR (HTH-type transcriptional regulator IscR); iscS (Cysteine desulfurase); iscU (NifU-like protein); iscA (Iron-binding protein IscA); hscB (Co-chaperone protein HscB); hscA (Chaperone protein HscA); fdx_2 (2Fe-2S ferredoxin); grxD (Glutaredoxin-4); SJM38081.1 (Hypothetical protein); SJM38111.1 (Transcriptional regulator BolA); SJM38410.1 (Hypothetical protein)
Iron-sulfur cluster assembly, and Transcription regulator Rrf2: nfuA (Fe/S biogenesis protein NfuA); iscR (HTH-type transcriptional regulator IscR); iscS (Cysteine desulfurase); iscU (NifU-like protein); iscA (Iron-binding protein IscA); hscB (Co-chaperone protein HscB); hscA (Chaperone protein HscA); fdx_2 (2Fe-2S ferredoxin)
TusA-like domain, and DsrE/DsrF-like family: tusA_1 (Sulfurtransferase TusA); SJM37095.1 (Hypothetical protein); tusA_2 (Sulfurtransferase TusA); SJM37622.1 (DsrE/DsrF-like family protein); SJM37709.1 (Hypothetical protein)
Mixed, incl. Organic acid transport, and Molybdopterin cofactor binding: tehB (Putative S-adenosyl-L-methionine-dependent methyltransferase TehB); SJM36771.1 (Na+/H+ antiporter family protein); nemR (HTH-type transcriptional repressor NemR); SJM36895.1 (Hypothetical protein); yqhD (Alcohol dehydrogenase YqhD); curA (NADPH-dependent curcumin reductase); yraA (Putative cysteine protease YraA); gltS (Sodium/glutamate symport carrier protein); SJM37616.1 (M61 glycyl aminopeptidase); ribN_1 (Riboflavin transporter); ribN_2 (Riboflavin transporter); SJM38113.1 (Periplasmic nitrate reductase protein NapE); torC (Cytochrome c-type protein TorC); torA (Trimethylamine-N-oxide reductase precursor); torD (Chaperone protein TorD); SJM38121.1 (Hypothetical protein); yjjP (Inner membrane protein YjjP); SJM38123.1 (Hypothetical protein); yhaI (Inner membrane protein YhaI); SJM38126.1 (Hypothetical protein)
Mixed, incl. Molybdopterin cofactor binding, and Dicarboxylic acid transport: tehB (Putative S-adenosyl-L-methionine-dependent methyltransferase TehB); SJM36771.1 (Na+/H+ antiporter family protein); gltS (Sodium/glutamate symport carrier protein); SJM37616.1 (M61 glycyl aminopeptidase); ribN_1 (Riboflavin transporter); ribN_2 (Riboflavin transporter); SJM38113.1 (Periplasmic nitrate reductase protein NapE); torC (Cytochrome c-type protein TorC); torA (Trimethylamine-N-oxide reductase precursor); torD (Chaperone protein TorD); SJM38121.1 (Hypothetical protein); yjjP (Inner membrane protein YjjP); SJM38123.1 (Hypothetical protein); yhaI (Inner membrane protein YhaI); SJM38126.1 (Hypothetical protein)
Mixed, incl. Molybdopterin cofactor binding, and Dicarboxylic acid transport: tehB (Putative S-adenosyl-L-methionine-dependent methyltransferase TehB); SJM36771.1 (Na+/H+ antiporter family protein); gltS (Sodium/glutamate symport carrier protein); SJM38113.1 (Periplasmic nitrate reductase protein NapE); torC (Cytochrome c-type protein TorC); torA (Trimethylamine-N-oxide reductase precursor); torD (Chaperone protein TorD); SJM38121.1 (Hypothetical protein); yjjP (Inner membrane protein YjjP); SJM38123.1 (Hypothetical protein)
Molybdopterin cofactor binding, and Response to tellurium ion: tehB (Putative S-adenosyl-L-methionine-dependent methyltransferase TehB); SJM38113.1 (Periplasmic nitrate reductase protein NapE); torC (Cytochrome c-type protein TorC); torA (Trimethylamine-N-oxide reductase precursor); torD (Chaperone protein TorD)
Degradation of aromatic compounds, and N,N-dimethylaniline monooxygenase activity: SJM37543.1 (Hypothetical protein); pamO (Phenylacetone monooxygenase); SJM37717.1 (Carboxymuconolactone decarboxylase family protein); catD (3-oxoadipate enol-lactonase 2); xylF_2 (2-hydroxymuconate semialdehyde hydrolase)
Dicarboxylic acid transport, and Undecaprenyl-diphosphatase activity: SJM36771.1 (Na+/H+ antiporter family protein); gltS (Sodium/glutamate symport carrier protein); SJM38121.1 (Hypothetical protein); yjjP (Inner membrane protein YjjP); SJM38123.1 (Hypothetical protein)
Mixed, incl. Alcohol dehydrogenase, iron-type, conserved site, and DJ-1/PfpI family: nemR (HTH-type transcriptional repressor NemR); SJM36895.1 (Hypothetical protein); yqhD (Alcohol dehydrogenase YqhD); curA (NADPH-dependent curcumin reductase); yraA (Putative cysteine protease YraA)
Mixed, incl. Nitrotoluene degradation, and Sulfur metabolism: mbeA_1 (DNA relaxase MbeA); mbeC_1 (Mobilization protein MbeC); SJM36407.1 (Taurine catabolism dioxygenase TauD, TfdA family); SJM36538.1 (Hypothetical protein); yodC_1 (Putative NAD(P)H nitroreductase YodC); yodC_2 (Putative NAD(P)H nitroreductase YodC); pbuE (Purine efflux pump PbuE); SJM37070.1 (Hypothetical protein); rlpA (RlpA-like protein precursor); SJM37238.1 (Cob(I)yrinic acid a,c-diamide adenosyltransferase); limB (Limonene 1,2-monooxygenase); SJM37467.1 (Bifunctional RNase H/acid phosphatase); cobS (Cobalamin synthase); cobT (Nicotinate-nucleotide--dimethylbenzimidazole phosphoribosyltransferase); SJM37470.1 (Hypothetical protein); SJM37471.1 (Hypothetical protein); SJM37472.1 (Glycosyl transferase family 2); SJM37473.1 (Putative bifunctional phosphatase/peptidyl-prolyl cis-trans isomerase); SJM37644.1 (Hypothetical protein); azr_2 (NADPH azoreductase); yqjF (Inner membrane protein YqjF); nemA (N-ethylmaleimide reductase); yfkO (Putative NAD(P)H nitroreductase YfkO); ssuC (Putative aliphatic sulfonates transport permease protein SsuC); SJM38216.1 (Putative thiamine biosynthesis protein); tauB (Taurine import ATP-binding protein TauB); leuE_2 (Leucine efflux protein); mbeA_2 (DNA relaxase MbeA); mbeC_2 (Mobilization protein MbeC); SJM38310.1 (Hypothetical protein); SJM38363.1 (ISXO2-like transposase domain protein); mbeA_3 (DNA relaxase MbeA); mbeC_3 (Mobilization protein MbeC)
Mixed, incl. Bacterial mobilisation, and Endonuclease relaxase, MobA/VirD2: mbeA_1 (DNA relaxase MbeA); mbeC_1 (Mobilization protein MbeC); SJM36407.1 (Taurine catabolism dioxygenase TauD, TfdA family); SJM36538.1 (Hypothetical protein); SJM37070.1 (Hypothetical protein); rlpA (RlpA-like protein precursor); SJM37644.1 (Hypothetical protein); azr_2 (NADPH azoreductase); yqjF (Inner membrane protein YqjF); ssuC (Putative aliphatic sulfonates transport permease protein SsuC); SJM38216.1 (Putative thiamine biosynthesis protein); tauB (Taurine import ATP-binding protein TauB); leuE_2 (Leucine efflux protein); mbeA_2 (DNA relaxase MbeA); mbeC_2 (Mobilization protein MbeC); SJM38310.1 (Hypothetical protein); SJM38363.1 (ISXO2-like transposase domain protein); mbeA_3 (DNA relaxase MbeA); mbeC_3 (Mobilization protein MbeC)
Mixed, incl. Protein of unknown function DUF1275, and NADPH dehydrogenase (quinone) activity: mbeC_1 (Mobilization protein MbeC); SJM36407.1 (Taurine catabolism dioxygenase TauD, TfdA family); SJM37070.1 (Hypothetical protein); SJM37644.1 (Hypothetical protein); azr_2 (NADPH azoreductase); yqjF (Inner membrane protein YqjF); ssuC (Putative aliphatic sulfonates transport permease protein SsuC); SJM38216.1 (Putative thiamine biosynthesis protein); tauB (Taurine import ATP-binding protein TauB); leuE_2 (Leucine efflux protein)
Mixed, incl. LysE type translocator, and Taurine and hypotaurine metabolism: SJM36407.1 (Taurine catabolism dioxygenase TauD, TfdA family); ssuC (Putative aliphatic sulfonates transport permease protein SsuC); SJM38216.1 (Putative thiamine biosynthesis protein); tauB (Taurine import ATP-binding protein TauB); leuE_2 (Leucine efflux protein)
Mixed, incl. Endonuclease relaxase, MobA/VirD2, and Rare lipoprotein A: mbeA_1 (DNA relaxase MbeA); SJM36538.1 (Hypothetical protein); rlpA (RlpA-like protein precursor); SJM38363.1 (ISXO2-like transposase domain protein); mbeA_3 (DNA relaxase MbeA); mbeC_3 (Mobilization protein MbeC)
Mixed, incl. Nitrotoluene degradation, and Cobalamin metabolic process: yodC_1 (Putative NAD(P)H nitroreductase YodC); yodC_2 (Putative NAD(P)H nitroreductase YodC); pbuE (Purine efflux pump PbuE); SJM37238.1 (Cob(I)yrinic acid a,c-diamide adenosyltransferase); limB (Limonene 1,2-monooxygenase); SJM37467.1 (Bifunctional RNase H/acid phosphatase); cobS (Cobalamin synthase); cobT (Nicotinate-nucleotide--dimethylbenzimidazole phosphoribosyltransferase); SJM37470.1 (Hypothetical protein); SJM37471.1 (Hypothetical protein); SJM37472.1 (Glycosyl transferase family 2); SJM37473.1 (Putative bifunctional phosphatase/peptidyl-prolyl cis-trans isomerase); nemA (N-ethylmaleimide reductase); yfkO (Putative NAD(P)H nitroreductase YfkO)
Cobalamin biosynthesis, and Phosphoglycerate mutase family: SJM37467.1 (Bifunctional RNase H/acid phosphatase); cobS (Cobalamin synthase); cobT (Nicotinate-nucleotide--dimethylbenzimidazole phosphoribosyltransferase); SJM37470.1 (Hypothetical protein); SJM37471.1 (Hypothetical protein)
Mixed, incl. RutC-like superfamily, and D-alanine metabolic process: davT_2 (5-aminovalerate aminotransferase DavT); SJM36410.1 (Hypothetical protein); gabD_2 (Succinate-semialdehyde dehydrogenase [NADP(+)]); mleN_1 (Malate-2H(+)/Na(+)-lactate antiporter); puuB (Gamma-glutamylputrescine oxidoreductase); frmA (S-(hydroxymethyl)glutathione dehydrogenase); dadA_1 (D-amino acid dehydrogenase small subunit); dadA_2 (D-amino acid dehydrogenase small subunit); yabJ_1 (Enamine/imine deaminase); SJM37091.1 (C-N hydrolase family amidase); yabJ_2 (Enamine/imine deaminase); alr (Alanine racemase, biosynthetic); fghA (S-formylglutathione hydrolase); SJM37740.1 (Hypothetical protein); SJM37749.1 (RutC family protein); fdm (Formaldehyde dismutase)
Nitrotoluene degradation, and Cobalamin metabolic process: yodC_1 (Putative NAD(P)H nitroreductase YodC); yodC_2 (Putative NAD(P)H nitroreductase YodC); pbuE (Purine efflux pump PbuE); SJM37238.1 (Cob(I)yrinic acid a,c-diamide adenosyltransferase); limB (Limonene 1,2-monooxygenase); nemA (N-ethylmaleimide reductase); yfkO (Putative NAD(P)H nitroreductase YfkO)
Mixed, incl. RutC-like superfamily, and D-alanine metabolic process: davT_2 (5-aminovalerate aminotransferase DavT); SJM36410.1 (Hypothetical protein); gabD_2 (Succinate-semialdehyde dehydrogenase [NADP(+)]); mleN_1 (Malate-2H(+)/Na(+)-lactate antiporter); puuB (Gamma-glutamylputrescine oxidoreductase); dadA_1 (D-amino acid dehydrogenase small subunit); dadA_2 (D-amino acid dehydrogenase small subunit); yabJ_1 (Enamine/imine deaminase); yabJ_2 (Enamine/imine deaminase); alr (Alanine racemase, biosynthetic); SJM37749.1 (RutC family protein)
Mostly uncharacterized, incl. TatD related DNase, and TRAM domain: SJM36202.1 (Putative 3'-5' exonuclease related to the exonuclease domain of PolB); rlmD (23S rRNA (uracil(1939)-C(5))-methyltransferase RlmD); mutM (Formamidopyrimidine-DNA glycosylase); SJM36326.1 (Hypothetical protein); pasI (Persistence and stress-resistance antitoxin PasI); tsaA_1 (Putative tRNA (adenine(37)-N6)-methyltransferase); ycfH (Putative deoxyribonuclease YcfH); ppiC_2 (Peptidyl-prolyl cis-trans isomerase C); tcdA (tRNA threonylcarbamoyladenosine dehydratase); yjjV (Putative deoxyribonuclease YjjV); SJM36785.1 (Hypothetical protein); SJM37099.1 (Yqey-like protein); SJM37128.1 (META domain protein); SJM37141.1 (Hypothetical protein); SJM37778.1 (Na+/Pi-cotransporter); SJM37780.1 (Hypothetical protein); SJM37781.1 (Glutamine amidotransferases class-II); SJM37950.1 (Putative GTP cyclohydrolase 1 type 2)
Mostly uncharacterized, incl. TRAM domain, and META domain: SJM36202.1 (Putative 3'-5' exonuclease related to the exonuclease domain of PolB); rlmD (23S rRNA (uracil(1939)-C(5))-methyltransferase RlmD); mutM (Formamidopyrimidine-DNA glycosylase); SJM36326.1 (Hypothetical protein); pasI (Persistence and stress-resistance antitoxin PasI); ppiC_2 (Peptidyl-prolyl cis-trans isomerase C); SJM37099.1 (Yqey-like protein); SJM37128.1 (META domain protein); SJM37141.1 (Hypothetical protein); SJM37778.1 (Na+/Pi-cotransporter); SJM37780.1 (Hypothetical protein); SJM37781.1 (Glutamine amidotransferases class-II); SJM37950.1 (Putative GTP cyclohydrolase 1 type 2)
Mixed, incl. TRAM domain, and DUF34/NIF3 superfamily: SJM36202.1 (Putative 3'-5' exonuclease related to the exonuclease domain of PolB); rlmD (23S rRNA (uracil(1939)-C(5))-methyltransferase RlmD); mutM (Formamidopyrimidine-DNA glycosylase); SJM37141.1 (Hypothetical protein); SJM37950.1 (Putative GTP cyclohydrolase 1 type 2)
Mixed, incl. Na+/H+ antiporter NhaC, and Aminotransferase class-III: davT_2 (5-aminovalerate aminotransferase DavT); SJM36410.1 (Hypothetical protein); gabD_2 (Succinate-semialdehyde dehydrogenase [NADP(+)]); mleN_1 (Malate-2H(+)/Na(+)-lactate antiporter); puuB (Gamma-glutamylputrescine oxidoreductase)
TatD related DNase, and ThiF family: tsaA_1 (Putative tRNA (adenine(37)-N6)-methyltransferase); ycfH (Putative deoxyribonuclease YcfH); tcdA (tRNA threonylcarbamoyladenosine dehydratase); yjjV (Putative deoxyribonuclease YjjV); SJM36785.1 (Hypothetical protein)
Mixed, incl. Queuosine metabolic process, and Phosphate ion transport: SJM36277.1 (Polyphosphate kinase 2 (PPK2)); SJM36492.1 (Hypothetical protein); SJM36493.1 (Hypothetical protein); ppk (Polyphosphate kinase); tgt (Queuine tRNA-ribosyltransferase); SJM36607.1 (Hypothetical protein); queA (S-adenosylmethionine:tRNA ribosyltransferase-isomerase); queG (Epoxyqueuosine reductase); phoU (Phosphate-specific transport system accessory protein PhoU); pstB (Phosphate import ATP-binding protein PstB); pstA (Phosphate transport system permease protein PstA); pstC (Phosphate transport system permease protein PstC); pstS (Phosphate-binding protein PstS precursor); rlmH (Ribosomal RNA large subunit methyltransferase H); SJM37433.1 (LigB family dioxygenase); queC (7-cyano-7-deazaguanine synthase); SJM37435.1 (Hypothetical protein); bcp (Putative peroxiredoxin/MT2597); mscS_4 (Small-conductance mechanosensitive channel); SJM37496.1 (6-pyruvoyl tetrahydropterin synthase); pitA (Low-affinity inorganic phosphate transporter 1); tmk_1 (Thymidylate kinase); yhhW_1 (Quercetin 2,3-dioxygenase); queF (NADPH-dependent 7-cyano-7-deazaguanine reductase); yhhW_2 (Quercetin 2,3-dioxygenase); queE (7-carboxy-7-deazaguanine synthase); yhhW_3 (Quercetin 2,3-dioxygenase); SJM37866.1 (Hypothetical protein); ppx (Exopolyphosphatase)
Queuosine metabolic process, and Dioxygenase: tgt (Queuine tRNA-ribosyltransferase); SJM36607.1 (Hypothetical protein); queA (S-adenosylmethionine:tRNA ribosyltransferase-isomerase); queG (Epoxyqueuosine reductase); rlmH (Ribosomal RNA large subunit methyltransferase H); SJM37433.1 (LigB family dioxygenase); queC (7-cyano-7-deazaguanine synthase); SJM37435.1 (Hypothetical protein); bcp (Putative peroxiredoxin/MT2597); mscS_4 (Small-conductance mechanosensitive channel); SJM37496.1 (6-pyruvoyl tetrahydropterin synthase); yhhW_1 (Quercetin 2,3-dioxygenase); queF (NADPH-dependent 7-cyano-7-deazaguanine reductase); yhhW_2 (Quercetin 2,3-dioxygenase); queE (7-carboxy-7-deazaguanine synthase); yhhW_3 (Quercetin 2,3-dioxygenase); SJM37866.1 (Hypothetical protein)
Queuosine metabolic process: tgt (Queuine tRNA-ribosyltransferase); queA (S-adenosylmethionine:tRNA ribosyltransferase-isomerase); queG (Epoxyqueuosine reductase); queC (7-cyano-7-deazaguanine synthase); SJM37496.1 (6-pyruvoyl tetrahydropterin synthase); queF (NADPH-dependent 7-cyano-7-deazaguanine reductase); queE (7-carboxy-7-deazaguanine synthase)
Dioxygenase: rlmH (Ribosomal RNA large subunit methyltransferase H); SJM37433.1 (LigB family dioxygenase); yhhW_1 (Quercetin 2,3-dioxygenase); yhhW_2 (Quercetin 2,3-dioxygenase); yhhW_3 (Quercetin 2,3-dioxygenase)
Phosphate transport, and Polyphosphate kinase activity: SJM36277.1 (Polyphosphate kinase 2 (PPK2)); ppk (Polyphosphate kinase); phoU (Phosphate-specific transport system accessory protein PhoU); pstB (Phosphate import ATP-binding protein PstB); pstA (Phosphate transport system permease protein PstA); pstC (Phosphate transport system permease protein PstC); pstS (Phosphate-binding protein PstS precursor); pitA (Low-affinity inorganic phosphate transporter 1); tmk_1 (Thymidylate kinase); ppx (Exopolyphosphatase)
